Ribosome biogenesis in eukaryotes - Thermococcus sp. 2319x1
KEGG pathway thv03008
Organism: Thermococcus sp. 2319x1 (Prokaryotes > Archaea > Methanobacteriota > Thermococcus)
Derived from the reference map by orthology, which does not show that the pathway is active here.
Class: Genetic Information Processing > Translation

Ribosomes are the cellular factories responsible for making proteins. In eukaryotes, ribosome biogenesis involves the production and correct assembly of four rRNAs and about 80 ribosomal proteins. It requires hundreds of factors not present in the mature particle. In the absence of these proteins, ribosome biogenesis is stalled and cell growth is terminated even under optimal growth conditions. The primary pre-rRNA transcript is assembled into the 90S pre-ribosome, which contains both 40S and 60S assembly factors. Within this complex, the pre-rRNA is cleaved. pre-60S ribosomes are subjected to several sequential processing steps in the nucleoplasm involving numerous assembly intermediates before it is exported to the cytoplasm and matured into the 60S ribosomal subunit. The pre-40S ribosome is matured to the small ribosomal subunit in the cytoplasm by cleavage.

## Genes
  ADU37_CDS14010: putative brix domain-containing ribosomal biogenesis protein [K14561]
  ADU37_CDS10700: rRNA biogenesis protein Nop5/Nop56 [K14564]
  ADU37_CDS05280: Ribosome biogenesis protein Nop10 [K11130]
  ADU37_CDS01830: N1-specific pseudouridine methyltransferase NEP1 [K14568; EC 2.1.1.260]
  ADU37_CDS02300: Ribonuclease P protein component 1 [K03538; EC 3.1.26.5]
  ADU37_CDS14170: Ribonuclease P protein component 2 [K03537; EC 3.1.26.5]
  ADU37_CDS09250: Ribonuclease P protein component 3 [K03539; EC 3.1.26.5]
  ADU37_CDS14270: GTP-binding protein, gtp1/obg family [K06943]
  ADU37_CDS01990: Uncharacterized protein [K07562]
  ADU37_CDS13480: Eukaryotic translation initiation factor 6 [K03264]
  ADU37_CDS14130: Shwachman-Bodian-Diamond syndrome protein, predicted exosome subunit [K14574]
  ADU37_CDS08750: AMP/CMP kinase AK6 [K18532; EC 2.7.4.3]
  ADU37_CDS12800: Serine/threonine-protein kinase RIO1 [K07178; EC 2.7.11.1]
  ADU37_CDS02130: serine/threonine protein kinase [K07179; EC 2.7.11.1]
